Organism: Jannaschia CCS1, genome GCF_000013565.1 (Alphaproteobacteria); 11 of 18 orthologous groups of one pathway present.

- GlpA, Glycerol-3-phosphate dehydrogenase (COG0578; EC 1.1.5.3): JANN_RS18665 (WP_011456801.1, 515 aa)
  a quinone + sn-glycerol 3-phosphate = dihydroxyacetone phosphate + a quinol
- GpsA, Glycerol-3-phosphate dehydrogenase (COG0240; EC 1.1.1.94): JANN_RS20715 (WP_011457192.1, 307 aa)
  (1) sn-glycerol 3-phosphate + NAD(+) = dihydroxyacetone phosphate + NADH + H(+). (2) sn-glycerol 3-phosphate + NADP(+) = dihydroxyacetone phosphate + NADPH + H(+)
- Idi, Isopentenyldiphosphate isomerase (COG1443; EC 5.3.3.2): JANN_RS00845 (WP_011453294.1, 176 aa)
  isopentenyl diphosphate = dimethylallyl diphosphate
- LldD, Isopentenyl-diphosphate delta-isomerase (COG1304; EC 5.3.3.2): JANN_RS07115 (WP_011454527.1, 368 aa), JANN_RS14075 (WP_011455899.1, 384 aa), JANN_RS18225 (WP_011456715.1, 387 aa)
  isopentenyl diphosphate = dimethylallyl diphosphate
- Dxr, 1-deoxy-D-xylulose 5-phosphate reductoisomerase (COG0743; EC 1.1.1.267): JANN_RS12425 (WP_011455576.1, 393 aa)
  2-C-methyl-D-erythritol 4-phosphate + NADP(+) = 1-deoxy-D-xylulose 5-phosphate + NADPH + H(+)
- IspA, Geranylgeranyl pyrophosphate synthase (COG0142; EC 2.5.1.10): JANN_RS00445 (WP_254656349.1, 276 aa), JANN_RS00915 (WP_011453308.1, 290 aa), JANN_RS02480 (WP_011453613.1, 335 aa)
  isopentenyl diphosphate + (2E)-geranyl diphosphate = (2E,6E)-farnesyl diphosphate + diphosphate
- IspD, 2-C-methyl-D-erythritol 4-phosphate cytidylyltransferase (COG1211; EC 2.7.7.60): JANN_RS11320 (WP_011455356.1, 382 aa)
  2-C-methyl-D-erythritol 4-phosphate + CTP + H(+) = 4-CDP-2-C-methyl-D-erythritol + diphosphate
- IspE, 4-diphosphocytidyl-2-C-methyl-D-erythritol 2-phosphate synthase (COG1947; EC 2.7.1.148): JANN_RS02475 (WP_011453612.1, 276 aa)
  4-CDP-2-C-methyl-D-erythritol + ATP = 4-CDP-2-C-methyl-D-erythritol 2-phosphate + ADP + H(+)
- IspF, 2-C-methyl-D-erythritol 2,4-cyclodiphosphate synthase (COG0245; EC 4.6.1.12): JANN_RS11320 (WP_011455356.1, 382 aa)
  4-CDP-2-C-methyl-D-erythritol 2-phosphate = 2-C-methyl-D-erythritol 2,4-cyclic diphosphate + CMP
- IspG, 4-hydroxy-3-methylbut-2-enyl diphosphate synthase IspG/GcpE (COG0821; EC 1.17.7.1;EC 1.17.7.3): JANN_RS09815 (WP_011455057.1, 377 aa)
  (2E)-4-hydroxy-3-methylbut-2-enyl diphosphate + 2 oxidized [2Fe-2S]-[ferredoxin] + H2O = 2-C-methyl-D-erythritol 2,4-cyclic diphosphate + 2 reduced [2Fe-2S]-[ferredoxin] + H(+); (2E)-4-hydroxy-3-methylbut-2-enyl diphosphate + oxidized [flavodoxin] + H2O + 2 H(+) = 2-C-methyl-D-erythritol 2,4-cyclic diphosphate + reduced [flavodoxin]
- IspH, 4-Hydroxy-3-methylbut-2-enyl diphosphate reductase IspH (COG0761; EC 1.17.7.4): JANN_RS02575 (WP_011453633.1, 319 aa)
  (1) isopentenyl diphosphate + 2 oxidized [2Fe-2S]-[ferredoxin] + H2O = (2E)-4-hydroxy-3-methylbut-2-enyl diphosphate + 2 reduced [2Fe-2S]-[ferredoxin] + 2 H(+). (2) dimethylallyl diphosphate + 2 oxidized [2Fe-2S]-[ferredoxin] + H2O = (2E)-4-hydroxy-3-methylbut-2-enyl diphosphate + 2 reduced [2Fe-2S]-[ferredoxin] + 2 H(+)
Not found in this genome: DAK1 (COG2376), GldA (COG0371), PksG (COG3425), HMG1 (COG1257), ERG12 (COG1577), ERG8 (COG3890), MVD1 (COG3407)

Pathway or system: Isoprenoid biosynthesis.
